Organism: Bos grunniens. Proteins placed by automatic annotation (unreviewed entries).

Member: diacylglycerol kinase (ATP) (EC 2.7.1.107). Genes: DGKD (A0A8B9XEN7), DGKE (A0A8B9XVA9), DGKQ (A0A8B9Y4F6), DGKK (A0A8B9YUK8)
  a 1,2-diacyl-sn-glycerol + ATP = a 1,2-diacyl-sn-glycero-3-phosphate + ADP + H(+) [RHEA:10272]
  1,2-di-(9Z-octadecenoyl)-sn-glycerol + ATP = 1,2-di-(9Z-octadecenoyl)-sn-glycero-3-phosphate + ADP + H(+) [RHEA:40327]
Member: diacylglycerol kinase (ATP) (EC 2.7.1.107); acylglycerol kinase (EC 2.7.1.94); ceramide kinase (EC 2.7.1.138). Genes: AGK (A0A8B9XUL9)
  a 1,2-diacyl-sn-glycerol + ATP = a 1,2-diacyl-sn-glycero-3-phosphate + ADP + H(+) [RHEA:10272]
  1,2-di-(9Z-octadecenoyl)-sn-glycerol + ATP = 1,2-di-(9Z-octadecenoyl)-sn-glycero-3-phosphate + ADP + H(+) [RHEA:40327]
  a 1-acyl-sn-glycerol + ATP = a 1-acyl-sn-glycero-3-phosphate + ADP + H(+) [RHEA:33747]
  1-(5Z,8Z,11Z,14Z-eicosatetraenoyl)-sn-glycerol + ATP = 1-(5Z,8Z,11Z,14Z-eicosatetraenoyl)-sn-glycero-3-phosphate + ADP + H(+) [RHEA:43328]
  a monoacylglycerol + ATP = a monoacyl-sn-glycero-3-phosphate + ADP + H(+) [RHEA:19293]
  a 2-acylglycerol + ATP = a 2-acyl-sn-glycerol 3-phosphate + ADP + H(+) [RHEA:39847]
  an N-acylsphing-4-enine + ATP = an N-acylsphing-4-enine 1-phosphate + ADP + H(+) [RHEA:17929]
  1-hexadecanoyl-sn-glycerol + ATP = 1-hexadecanoyl-sn-glycero-3-phosphate + ADP + H(+) [RHEA:43308]
  N-(hexanoyl)sphing-4-enine + ATP = N-hexanoylsphing-4-enine 1-phosphate + ADP + H(+) [RHEA:43312]
  2-(5Z,8Z,11Z,14Z-eicosatetraenoyl)-glycerol + ATP = 2-(5Z,8Z,11Z,14Z-eicosatetraenoyl)-sn-glycero-3-phosphate + ADP + H(+) [RHEA:43316]
  1-(9Z-octadecenoyl)-sn-glycerol + ATP = 1-(9Z-octadecenoyl)-sn-glycero-3-phosphate + ADP + H(+) [RHEA:41079]
Member: diacylglycerol kinase (ATP) (EC 2.7.1.107). Genes: DGKZ (A0A8C0ABI4)
  a 1,2-diacyl-sn-glycerol + ATP = a 1,2-diacyl-sn-glycero-3-phosphate + ADP + H(+) [RHEA:10272]
  1,2-di-(9Z-octadecenoyl)-sn-glycerol + ATP = 1,2-di-(9Z-octadecenoyl)-sn-glycero-3-phosphate + ADP + H(+) [RHEA:40327]
  1-octadecanoyl-2-(5Z,8Z,11Z,14Z-eicosatetraenoyl)-sn-glycerol + ATP = 1-octadecanoyl-2-(5Z,8Z,11Z,14Z-eicosatetraenoyl)-sn-glycero-3-phosphate + ADP + H(+) [RHEA:40323]
Member: diacylglycerol kinase (ATP) (EC 2.7.1.107). Genes: DGKG (A0A8B9WEV9)
  a 1,2-diacyl-sn-glycerol + ATP = a 1,2-diacyl-sn-glycero-3-phosphate + ADP + H(+) [RHEA:10272]
  1,2-di-(9Z-octadecenoyl)-sn-glycerol + ATP = 1,2-di-(9Z-octadecenoyl)-sn-glycero-3-phosphate + ADP + H(+) [RHEA:40327]
  1-octadecanoyl-2-(5Z,8Z,11Z,14Z-eicosatetraenoyl)-sn-glycerol + ATP = 1-octadecanoyl-2-(5Z,8Z,11Z,14Z-eicosatetraenoyl)-sn-glycero-3-phosphate + ADP + H(+) [RHEA:40323]
  1,2-didecanoyl-sn-glycerol + ATP = 1,2-didecanoyl-sn-glycero-3-phosphate + ADP + H(+) [RHEA:43428]
Member: diacylglycerol kinase (ATP) (EC 2.7.1.107); alkylglycerol kinase (EC 2.7.1.93). Genes: DGKA (A0A8B9W094)
  a 1,2-diacyl-sn-glycerol + ATP = a 1,2-diacyl-sn-glycero-3-phosphate + ADP + H(+) [RHEA:10272]
  1,2-di-(9Z-octadecenoyl)-sn-glycerol + ATP = 1,2-di-(9Z-octadecenoyl)-sn-glycero-3-phosphate + ADP + H(+) [RHEA:40327]
  1-octadecanoyl-2-(5Z,8Z,11Z,14Z-eicosatetraenoyl)-sn-glycerol + ATP = 1-octadecanoyl-2-(5Z,8Z,11Z,14Z-eicosatetraenoyl)-sn-glycero-3-phosphate + ADP + H(+) [RHEA:40323]
  1,2-didecanoyl-sn-glycerol + ATP = 1,2-didecanoyl-sn-glycero-3-phosphate + ADP + H(+) [RHEA:43428]
  a 1-O-alkyl-sn-glycerol + ATP = a 1-O-alkyl-sn-glycero-3-phosphate + ADP + H(+) [RHEA:16937]
  1-O-hexadecyl-2-acetyl-sn-glycerol + ATP = 1-O-hexadecyl-2-acetyl-sn-glycero-3-phosphate + ADP + H(+) [RHEA:41676]
  1-O-alkyl-2-acyl-sn-glycerol + ATP = 1-O-alkyl-2-acyl-sn-glycero-3-phosphate + ADP + H(+) [RHEA:44072]
  1-O-hexadecyl-sn-glycerol + ATP = 1-O-hexadecyl-sn-glycero-3-phosphate + ADP + H(+) [RHEA:41672]
  1-O-hexadecyl-2-(5Z,8Z,11Z,14Z-eicosatetraenoyl)-sn-glycerol + ATP = 1-O-hexadecyl-2-(5Z,8Z,11Z,14Z-eicosatetraenoyl)-sn-glycero-3-phosphate + ADP + H(+) [RHEA:40403]
  1-hexadecanoyl-2-(9Z-octadecenoyl)-sn-glycerol + ATP = 1-hexadecanoyl-2-(9Z-octadecenoyl)-sn-glycero-3-phosphate + ADP + H(+) [RHEA:43416]
  1-O-hexadecyl-2-(9Z-octadecenoyl)-sn-glycerol + ATP = 1-O-hexadecyl-2-(9Z-octadecenoyl)-sn-glycero-3-phosphate + ADP + H(+) [RHEA:40407]
  1,2-dihexadecanoyl-sn-glycerol + ATP = 1,2-dihexadecanoyl-sn-glycero-3-phosphate + ADP + H(+) [RHEA:63324]
  2-(9Z-octadecenoyl)-glycerol + ATP = 2-(9Z-octadecenoyl)-sn-glycero-3-phosphate + ADP + H(+) [RHEA:63328]
Member: diacylglycerol kinase (ATP) (EC 2.7.1.107); alkylglycerol kinase (EC 2.7.1.93). Genes: DGKA (A0A8B9W6G1)
  a 1,2-diacyl-sn-glycerol + ATP = a 1,2-diacyl-sn-glycero-3-phosphate + ADP + H(+) [RHEA:10272]
  1,2-di-(9Z-octadecenoyl)-sn-glycerol + ATP = 1,2-di-(9Z-octadecenoyl)-sn-glycero-3-phosphate + ADP + H(+) [RHEA:40327]
  1-octadecanoyl-2-(5Z,8Z,11Z,14Z-eicosatetraenoyl)-sn-glycerol + ATP = 1-octadecanoyl-2-(5Z,8Z,11Z,14Z-eicosatetraenoyl)-sn-glycero-3-phosphate + ADP + H(+) [RHEA:40323]
  1,2-didecanoyl-sn-glycerol + ATP = 1,2-didecanoyl-sn-glycero-3-phosphate + ADP + H(+) [RHEA:43428]
  a 1-O-alkyl-sn-glycerol + ATP = a 1-O-alkyl-sn-glycero-3-phosphate + ADP + H(+) [RHEA:16937]
  1-O-alkyl-2-acyl-sn-glycerol + ATP = 1-O-alkyl-2-acyl-sn-glycero-3-phosphate + ADP + H(+) [RHEA:44072]
  1-O-hexadecyl-sn-glycerol + ATP = 1-O-hexadecyl-sn-glycero-3-phosphate + ADP + H(+) [RHEA:41672]
  1-O-hexadecyl-2-acetyl-sn-glycerol + ATP = 1-O-hexadecyl-2-acetyl-sn-glycero-3-phosphate + ADP + H(+) [RHEA:41676]
  1-O-hexadecyl-2-(5Z,8Z,11Z,14Z-eicosatetraenoyl)-sn-glycerol + ATP = 1-O-hexadecyl-2-(5Z,8Z,11Z,14Z-eicosatetraenoyl)-sn-glycero-3-phosphate + ADP + H(+) [RHEA:40403]
  1-hexadecanoyl-2-(9Z-octadecenoyl)-sn-glycerol + ATP = 1-hexadecanoyl-2-(9Z-octadecenoyl)-sn-glycero-3-phosphate + ADP + H(+) [RHEA:43416]
  1-O-hexadecyl-2-(9Z-octadecenoyl)-sn-glycerol + ATP = 1-O-hexadecyl-2-(9Z-octadecenoyl)-sn-glycero-3-phosphate + ADP + H(+) [RHEA:40407]
  2-(9Z-octadecenoyl)-glycerol + ATP = 2-(9Z-octadecenoyl)-sn-glycero-3-phosphate + ADP + H(+) [RHEA:63328]
  1,2-dihexadecanoyl-sn-glycerol + ATP = 1,2-dihexadecanoyl-sn-glycero-3-phosphate + ADP + H(+) [RHEA:63324]
Member: diacylglycerol kinase (ATP) (EC 2.7.1.107). Genes: DGKG (A0A8B9W7N5), DGKB (A0A8B9WAQ6)
  a 1,2-diacyl-sn-glycerol + ATP = a 1,2-diacyl-sn-glycero-3-phosphate + ADP + H(+) [RHEA:10272]
  1,2-di-(9Z-octadecenoyl)-sn-glycerol + ATP = 1,2-di-(9Z-octadecenoyl)-sn-glycero-3-phosphate + ADP + H(+) [RHEA:40327]
  1-octadecanoyl-2-(5Z,8Z,11Z,14Z-eicosatetraenoyl)-sn-glycerol + ATP = 1-octadecanoyl-2-(5Z,8Z,11Z,14Z-eicosatetraenoyl)-sn-glycero-3-phosphate + ADP + H(+) [RHEA:40323]
  1,2-didecanoyl-sn-glycerol + ATP = 1,2-didecanoyl-sn-glycero-3-phosphate + ADP + H(+) [RHEA:43428]
  1-octadecanoyl-2-(9Z,12Z)-octadecadienoyl-sn-glycerol + ATP = 1-octadecanoyl-2-(9Z,12Z-octadecadienoyl)-sn-glycero-3-phosphate + ADP + H(+) [RHEA:40339]
Member: diacylglycerol kinase (ATP) (EC 2.7.1.107); alkylglycerol kinase (EC 2.7.1.93). Genes: DGKZ (A0A8B9XBT7)
  a 1,2-diacyl-sn-glycerol + ATP = a 1,2-diacyl-sn-glycero-3-phosphate + ADP + H(+) [RHEA:10272]
  1,2-di-(9Z-octadecenoyl)-sn-glycerol + ATP = 1,2-di-(9Z-octadecenoyl)-sn-glycero-3-phosphate + ADP + H(+) [RHEA:40327]
  1-octadecanoyl-2-(5Z,8Z,11Z,14Z-eicosatetraenoyl)-sn-glycerol + ATP = 1-octadecanoyl-2-(5Z,8Z,11Z,14Z-eicosatetraenoyl)-sn-glycero-3-phosphate + ADP + H(+) [RHEA:40323]
  1,2-didecanoyl-sn-glycerol + ATP = 1,2-didecanoyl-sn-glycero-3-phosphate + ADP + H(+) [RHEA:43428]
  1-O-alkyl-2-acyl-sn-glycerol + ATP = 1-O-alkyl-2-acyl-sn-glycero-3-phosphate + ADP + H(+) [RHEA:44072]
  1-O-hexadecyl-sn-glycerol + ATP = 1-O-hexadecyl-sn-glycero-3-phosphate + ADP + H(+) [RHEA:41672]
  a 1-O-alkyl-sn-glycerol + ATP = a 1-O-alkyl-sn-glycero-3-phosphate + ADP + H(+) [RHEA:16937]
  1-O-hexadecyl-2-acetyl-sn-glycerol + ATP = 1-O-hexadecyl-2-acetyl-sn-glycero-3-phosphate + ADP + H(+) [RHEA:41676]
  1-O-hexadecyl-2-(9Z-octadecenoyl)-sn-glycerol + ATP = 1-O-hexadecyl-2-(9Z-octadecenoyl)-sn-glycero-3-phosphate + ADP + H(+) [RHEA:40407]
  1-O-hexadecyl-2-(5Z,8Z,11Z,14Z-eicosatetraenoyl)-sn-glycerol + ATP = 1-O-hexadecyl-2-(5Z,8Z,11Z,14Z-eicosatetraenoyl)-sn-glycero-3-phosphate + ADP + H(+) [RHEA:40403]
  1-hexadecanoyl-2-(9Z-octadecenoyl)-sn-glycerol + ATP = 1-hexadecanoyl-2-(9Z-octadecenoyl)-sn-glycero-3-phosphate + ADP + H(+) [RHEA:43416]
  1,2-di-(5Z,8Z,11Z,14Z)-eicosatetraenoyl-sn-glycerol + ATP = 1,2-di-(5Z,8Z,11Z,14Z)-eicosatetraenoyl-sn-glycero-3-phosphate + ADP + H(+) [RHEA:40351]
  1-eicosanoyl-2-(5Z,8Z,11Z,14Z)-eicosatetraenoyl-sn-glycerol + ATP = 1-eicosanoyl-2-(5Z,8Z,11Z,14Z)-eicosatetraenoyl-sn-glycero-3-phosphate + ADP + H(+) [RHEA:40331]
  1-hexadecanoyl-2-(5Z,8Z,11Z,14Z-eicosatetraenoyl)-sn-glycerol + ATP = 1-hexadecanoyl-2-(5Z,8Z,11Z,14Z-eicosatetraenoyl)-sn-glycero-3-phosphate + ADP + H(+) [RHEA:40335]
  1,2-ditetradecanoyl-sn-glycerol + ATP = 1,2-ditetradecanoyl-sn-glycero-3-phosphate + ADP + H(+) [RHEA:43444]
  1-(9Z-octadecenoyl)-2-hexadecanoyl-sn-glycerol + ATP = 1-(9Z)-octadecenoyl-2-hexadecanoyl-sn-glycero-3-phosphate + ADP + H(+) [RHEA:43420]
  1-octadecanoyl-2-(9Z-octadecenoyl)-sn-glycerol + ATP = 1-octadecanoyl-2-(9Z-octadecenoyl)-sn-glycero-3-phosphate + ADP + H(+) [RHEA:43424]
  1-octadecanoyl-2-(4Z,7Z,10Z,13Z,16Z,19Z-docosahexaenoyl)-sn-glycerol + ATP = 1-octadecanoyl-2-(4Z,7Z,10Z,13Z,16Z,19Z-docosahexaenoyl)-sn-glycero-3-phosphate + ADP + H(+) [RHEA:40359]
Member: diacylglycerol kinase (ATP) (EC 2.7.1.107). Genes: DGKE (A0A8C0AEH4)
  a 1,2-diacyl-sn-glycerol + ATP = a 1,2-diacyl-sn-glycero-3-phosphate + ADP + H(+) [RHEA:10272]
  1,2-di-(9Z-octadecenoyl)-sn-glycerol + ATP = 1,2-di-(9Z-octadecenoyl)-sn-glycero-3-phosphate + ADP + H(+) [RHEA:40327]
  1-octadecanoyl-2-(9Z,12Z)-octadecadienoyl-sn-glycerol + ATP = 1-octadecanoyl-2-(9Z,12Z-octadecadienoyl)-sn-glycero-3-phosphate + ADP + H(+) [RHEA:40339]
  1-eicosanoyl-2-(5Z,8Z,11Z,14Z)-eicosatetraenoyl-sn-glycerol + ATP = 1-eicosanoyl-2-(5Z,8Z,11Z,14Z)-eicosatetraenoyl-sn-glycero-3-phosphate + ADP + H(+) [RHEA:40331]
  1-hexadecanoyl-2-(5Z,8Z,11Z,14Z-eicosatetraenoyl)-sn-glycerol + ATP = 1-hexadecanoyl-2-(5Z,8Z,11Z,14Z-eicosatetraenoyl)-sn-glycero-3-phosphate + ADP + H(+) [RHEA:40335]
  1,2-di-(5Z,8Z,11Z,14Z)-eicosatetraenoyl-sn-glycerol + ATP = 1,2-di-(5Z,8Z,11Z,14Z)-eicosatetraenoyl-sn-glycero-3-phosphate + ADP + H(+) [RHEA:40351]
  1,2-di-(9Z,12Z-octadecadienoyl)-sn-glycerol + ATP = 1,2-di-(9Z,12Z-octadecadienoyl)-sn-glycero-3-phosphate + ADP + H(+) [RHEA:40355]
Member: diacylglycerol O-acyltransferase (EC 2.3.1.20); retinol O-fatty-acyltransferase (EC 2.3.1.76). Genes: DGAT1 (A0A8B9XGP4)
  an acyl-CoA + a 1,2-diacyl-sn-glycerol = a triacyl-sn-glycerol + CoA [RHEA:10868]
  all-trans-retinol + hexadecanoyl-CoA = all-trans-retinyl hexadecanoate + CoA [RHEA:38175]
  1-O-(9Z-octadecyl)-3-(9Z-octadecenoyl)-glycerol + (9Z)-octadecenoyl-CoA = 1-O-(9Z-octadecenyl)-2,3-di-(9Z-octadecenoyl)glycerol + CoA [RHEA:55344]
  1,2-di-(9Z-octadecenoyl)-sn-glycerol + hexadecanoyl-CoA = 1,2-di-(9Z)-octadecenoyl-3-hexadecanoyl-sn-glycerol + CoA [RHEA:38163]
  2,3-di-(9Z)-octadecenoyl-sn-glycerol + (9Z)-octadecenoyl-CoA = 1,2,3-tri-(9Z-octadecenoyl)-glycerol + CoA [RHEA:38439]
  1,3-di-(9Z-octadecenoyl)-glycerol + (9Z)-octadecenoyl-CoA = 1,2,3-tri-(9Z-octadecenoyl)-glycerol + CoA [RHEA:38435]
  hexadecan-1-ol + hexadecanoyl-CoA = hexadecyl hexadecanoate + CoA [RHEA:38167]
  hexadecane-1,2-diol + hexadecanoyl-CoA = 2-hydroxyhexadecyl hexadecanoate + CoA [RHEA:38171]
  2-(9Z-octadecenoyl)-glycerol + hexadecanoyl-CoA = 1-hexadecanoyl-2-(9Z-octadecenoyl)-sn-glycerol + CoA [RHEA:38071]
  all-trans-retinol + an acyl-CoA = an all-trans-retinyl ester + CoA [RHEA:11488]
  13-cis-retinol + hexadecanoyl-CoA = 13-cis-retinyl hexadecanoate + CoA [RHEA:55296]
  1-O-(9Z-octadecenyl)-glycerol + (9Z)-octadecenoyl-CoA = 1-O-(9Z-octadecyl)-3-(9Z-octadecenoyl)-glycerol + CoA [RHEA:55340]
  1-octadecanoyl-2-(5Z,8Z,11Z,14Z-eicosatetraenoyl)-sn-glycerol + (9Z)-octadecenoyl-CoA = 1-octadecanoyl-2-(5Z,8Z,11Z,14Z)-eicosatetraenoyl-3-(9Z)-octadecenoyl-sn-glycerol + CoA [RHEA:38307]
  2-(9Z-octadecenoyl)-glycerol + (9Z)-octadecenoyl-CoA = 1,2-di-(9Z-octadecenoyl)-sn-glycerol + CoA [RHEA:37911]
  1-(9Z-octadecenoyl)-glycerol + (9Z)-octadecenoyl-CoA = 1,2-di-(9Z-octadecenoyl)-glycerol + CoA [RHEA:37915]
  1,2-di-(9Z-octadecenoyl)-sn-glycerol + (9Z)-octadecenoyl-CoA = 1,2,3-tri-(9Z-octadecenoyl)-glycerol + CoA [RHEA:38219]
  hexadecane-1,2-diol + 2 hexadecanoyl-CoA = 1,2-O,O-dihexadecanoyl-1,2-hexadecanediol + 2 CoA [RHEA:38211]
  1,2-di-(9Z-octadecenoyl)-glycerol + (9Z)-octadecenoate + H(+) = 1,2,3-tri-(9Z-octadecenoyl)-glycerol + H2O [RHEA:38379]
Member: diacylglycerol O-acyltransferase (EC 2.3.1.20); retinol O-fatty-acyltransferase (EC 2.3.1.76). Genes: DGAT1 (F6N0T2)
  2-(9Z-octadecenoyl)-glycerol + hexadecanoyl-CoA = 1-hexadecanoyl-2-(9Z-octadecenoyl)-sn-glycerol + CoA [RHEA:38071]
  an acyl-CoA + a 1,2-diacyl-sn-glycerol = a triacyl-sn-glycerol + CoA [RHEA:10868]
  1,2-di-(9Z-octadecenoyl)-sn-glycerol + (9Z)-octadecenoyl-CoA = 1,2,3-tri-(9Z-octadecenoyl)-glycerol + CoA [RHEA:38219]
  1-O-(9Z-octadecenyl)-glycerol + (9Z)-octadecenoyl-CoA = 1-O-(9Z-octadecyl)-3-(9Z-octadecenoyl)-glycerol + CoA [RHEA:55340]
  1,2-di-(9Z-octadecenoyl)-glycerol + (9Z)-octadecenoate + H(+) = 1,2,3-tri-(9Z-octadecenoyl)-glycerol + H2O [RHEA:38379]
  hexadecan-1-ol + hexadecanoyl-CoA = hexadecyl hexadecanoate + CoA [RHEA:38167]
  13-cis-retinol + hexadecanoyl-CoA = 13-cis-retinyl hexadecanoate + CoA [RHEA:55296]
  2,3-di-(9Z)-octadecenoyl-sn-glycerol + (9Z)-octadecenoyl-CoA = 1,2,3-tri-(9Z-octadecenoyl)-glycerol + CoA [RHEA:38439]
  1-octadecanoyl-2-(5Z,8Z,11Z,14Z-eicosatetraenoyl)-sn-glycerol + (9Z)-octadecenoyl-CoA = 1-octadecanoyl-2-(5Z,8Z,11Z,14Z)-eicosatetraenoyl-3-(9Z)-octadecenoyl-sn-glycerol + CoA [RHEA:38307]
  all-trans-retinol + an acyl-CoA = an all-trans-retinyl ester + CoA [RHEA:11488]
  hexadecane-1,2-diol + 2 hexadecanoyl-CoA = 1,2-O,O-dihexadecanoyl-1,2-hexadecanediol + 2 CoA [RHEA:38211]
  2-(9Z-octadecenoyl)-glycerol + (9Z)-octadecenoyl-CoA = 1,2-di-(9Z-octadecenoyl)-sn-glycerol + CoA [RHEA:37911]
  1-(9Z-octadecenoyl)-glycerol + (9Z)-octadecenoyl-CoA = 1,2-di-(9Z-octadecenoyl)-glycerol + CoA [RHEA:37915]
  hexadecane-1,2-diol + hexadecanoyl-CoA = 2-hydroxyhexadecyl hexadecanoate + CoA [RHEA:38171]
  1-O-(9Z-octadecyl)-3-(9Z-octadecenoyl)-glycerol + (9Z)-octadecenoyl-CoA = 1-O-(9Z-octadecenyl)-2,3-di-(9Z-octadecenoyl)glycerol + CoA [RHEA:55344]
  all-trans-retinol + hexadecanoyl-CoA = all-trans-retinyl hexadecanoate + CoA [RHEA:38175]
  1,3-di-(9Z-octadecenoyl)-glycerol + (9Z)-octadecenoyl-CoA = 1,2,3-tri-(9Z-octadecenoyl)-glycerol + CoA [RHEA:38435]
  1,2-di-(9Z-octadecenoyl)-sn-glycerol + hexadecanoyl-CoA = 1,2-di-(9Z)-octadecenoyl-3-hexadecanoyl-sn-glycerol + CoA [RHEA:38163]
Member: retinol O-fatty-acyltransferase (EC 2.3.1.76); diacylglycerol O-acyltransferase (EC 2.3.1.20). Genes: DGAT1 (F6N0T1)
  1,3-di-(9Z-octadecenoyl)-glycerol + (9Z)-octadecenoyl-CoA = 1,2,3-tri-(9Z-octadecenoyl)-glycerol + CoA [RHEA:38435]
  2,3-di-(9Z)-octadecenoyl-sn-glycerol + (9Z)-octadecenoyl-CoA = 1,2,3-tri-(9Z-octadecenoyl)-glycerol + CoA [RHEA:38439]
  1,2-di-(9Z-octadecenoyl)-sn-glycerol + hexadecanoyl-CoA = 1,2-di-(9Z)-octadecenoyl-3-hexadecanoyl-sn-glycerol + CoA [RHEA:38163]
  1-O-(9Z-octadecyl)-3-(9Z-octadecenoyl)-glycerol + (9Z)-octadecenoyl-CoA = 1-O-(9Z-octadecenyl)-2,3-di-(9Z-octadecenoyl)glycerol + CoA [RHEA:55344]
  1,2-di-(9Z-octadecenoyl)-sn-glycerol + (9Z)-octadecenoyl-CoA = 1,2,3-tri-(9Z-octadecenoyl)-glycerol + CoA [RHEA:38219]
  2-(9Z-octadecenoyl)-glycerol + (9Z)-octadecenoyl-CoA = 1,2-di-(9Z-octadecenoyl)-sn-glycerol + CoA [RHEA:37911]
  1-(9Z-octadecenoyl)-glycerol + (9Z)-octadecenoyl-CoA = 1,2-di-(9Z-octadecenoyl)-glycerol + CoA [RHEA:37915]
  2-(9Z-octadecenoyl)-glycerol + hexadecanoyl-CoA = 1-hexadecanoyl-2-(9Z-octadecenoyl)-sn-glycerol + CoA [RHEA:38071]
  1,2-di-(9Z-octadecenoyl)-glycerol + (9Z)-octadecenoate + H(+) = 1,2,3-tri-(9Z-octadecenoyl)-glycerol + H2O [RHEA:38379]
  1-octadecanoyl-2-(5Z,8Z,11Z,14Z-eicosatetraenoyl)-sn-glycerol + (9Z)-octadecenoyl-CoA = 1-octadecanoyl-2-(5Z,8Z,11Z,14Z)-eicosatetraenoyl-3-(9Z)-octadecenoyl-sn-glycerol + CoA [RHEA:38307]
  1-O-(9Z-octadecenyl)-glycerol + (9Z)-octadecenoyl-CoA = 1-O-(9Z-octadecyl)-3-(9Z-octadecenoyl)-glycerol + CoA [RHEA:55340]
  hexadecan-1-ol + hexadecanoyl-CoA = hexadecyl hexadecanoate + CoA [RHEA:38167]
  13-cis-retinol + hexadecanoyl-CoA = 13-cis-retinyl hexadecanoate + CoA [RHEA:55296]
  all-trans-retinol + an acyl-CoA = an all-trans-retinyl ester + CoA [RHEA:11488]
  hexadecane-1,2-diol + hexadecanoyl-CoA = 2-hydroxyhexadecyl hexadecanoate + CoA [RHEA:38171]
  hexadecane-1,2-diol + 2 hexadecanoyl-CoA = 1,2-O,O-dihexadecanoyl-1,2-hexadecanediol + 2 CoA [RHEA:38211]
  an acyl-CoA + a 1,2-diacyl-sn-glycerol = a triacyl-sn-glycerol + CoA [RHEA:10868]
  all-trans-retinol + hexadecanoyl-CoA = all-trans-retinyl hexadecanoate + CoA [RHEA:38175]
Member: diacylglycerol kinase (ATP) (EC 2.7.1.107). Genes: DGKH (A0A8B9WLV1), DGKD (A0A8B9XBR5)
  1,2-di-(9Z-octadecenoyl)-sn-glycerol + ATP = 1,2-di-(9Z-octadecenoyl)-sn-glycero-3-phosphate + ADP + H(+) [RHEA:40327]
  a 1,2-diacyl-sn-glycerol + ATP = a 1,2-diacyl-sn-glycero-3-phosphate + ADP + H(+) [RHEA:10272]
Member: diacylglycerol kinase (ATP) (EC 2.7.1.107); acylglycerol kinase (EC 2.7.1.94); ceramide kinase (EC 2.7.1.138). Genes: AGK (A0A8C0AF23)
  1,2-di-(9Z-octadecenoyl)-sn-glycerol + ATP = 1,2-di-(9Z-octadecenoyl)-sn-glycero-3-phosphate + ADP + H(+) [RHEA:40327]
  a 1,2-diacyl-sn-glycerol + ATP = a 1,2-diacyl-sn-glycero-3-phosphate + ADP + H(+) [RHEA:10272]
  a monoacylglycerol + ATP = a monoacyl-sn-glycero-3-phosphate + ADP + H(+) [RHEA:19293]
  an N-acylsphing-4-enine + ATP = an N-acylsphing-4-enine 1-phosphate + ADP + H(+) [RHEA:17929]
  1-(9Z-octadecenoyl)-sn-glycerol + ATP = 1-(9Z-octadecenoyl)-sn-glycero-3-phosphate + ADP + H(+) [RHEA:41079]
  1-hexadecanoyl-sn-glycerol + ATP = 1-hexadecanoyl-sn-glycero-3-phosphate + ADP + H(+) [RHEA:43308]
  N-(hexanoyl)sphing-4-enine + ATP = N-hexanoylsphing-4-enine 1-phosphate + ADP + H(+) [RHEA:43312]
  2-(5Z,8Z,11Z,14Z-eicosatetraenoyl)-glycerol + ATP = 2-(5Z,8Z,11Z,14Z-eicosatetraenoyl)-sn-glycero-3-phosphate + ADP + H(+) [RHEA:43316]
  a 2-acylglycerol + ATP = a 2-acyl-sn-glycerol 3-phosphate + ADP + H(+) [RHEA:39847]
  a 1-acyl-sn-glycerol + ATP = a 1-acyl-sn-glycero-3-phosphate + ADP + H(+) [RHEA:33747]
  1-(5Z,8Z,11Z,14Z-eicosatetraenoyl)-sn-glycerol + ATP = 1-(5Z,8Z,11Z,14Z-eicosatetraenoyl)-sn-glycero-3-phosphate + ADP + H(+) [RHEA:43328]
Member: diacylglycerol kinase (ATP) (EC 2.7.1.107). Genes: ENSBGRG00000003255.1 (A0A8B9WDA8)
  1,2-di-(9Z-octadecenoyl)-sn-glycerol + ATP = 1,2-di-(9Z-octadecenoyl)-sn-glycero-3-phosphate + ADP + H(+) [RHEA:40327]
  a 1,2-diacyl-sn-glycerol + ATP = a 1,2-diacyl-sn-glycero-3-phosphate + ADP + H(+) [RHEA:10272]
  1-octadecanoyl-2-(5Z,8Z,11Z,14Z-eicosatetraenoyl)-sn-glycerol + ATP = 1-octadecanoyl-2-(5Z,8Z,11Z,14Z-eicosatetraenoyl)-sn-glycero-3-phosphate + ADP + H(+) [RHEA:40323]
Member: diacylglycerol kinase (ATP) (EC 2.7.1.107). Genes: DGKG (A0A8B9W7H1)
  1,2-di-(9Z-octadecenoyl)-sn-glycerol + ATP = 1,2-di-(9Z-octadecenoyl)-sn-glycero-3-phosphate + ADP + H(+) [RHEA:40327]
  a 1,2-diacyl-sn-glycerol + ATP = a 1,2-diacyl-sn-glycero-3-phosphate + ADP + H(+) [RHEA:10272]
  1-octadecanoyl-2-(5Z,8Z,11Z,14Z-eicosatetraenoyl)-sn-glycerol + ATP = 1-octadecanoyl-2-(5Z,8Z,11Z,14Z-eicosatetraenoyl)-sn-glycero-3-phosphate + ADP + H(+) [RHEA:40323]
  1,2-didecanoyl-sn-glycerol + ATP = 1,2-didecanoyl-sn-glycero-3-phosphate + ADP + H(+) [RHEA:43428]
Member: diacylglycerol kinase (ATP) (EC 2.7.1.107); alkylglycerol kinase (EC 2.7.1.93). Genes: DGKZ (A0A8C0ABN2)
  1,2-di-(9Z-octadecenoyl)-sn-glycerol + ATP = 1,2-di-(9Z-octadecenoyl)-sn-glycero-3-phosphate + ADP + H(+) [RHEA:40327]
  a 1,2-diacyl-sn-glycerol + ATP = a 1,2-diacyl-sn-glycero-3-phosphate + ADP + H(+) [RHEA:10272]
  1-octadecanoyl-2-(5Z,8Z,11Z,14Z-eicosatetraenoyl)-sn-glycerol + ATP = 1-octadecanoyl-2-(5Z,8Z,11Z,14Z-eicosatetraenoyl)-sn-glycero-3-phosphate + ADP + H(+) [RHEA:40323]
  1,2-didecanoyl-sn-glycerol + ATP = 1,2-didecanoyl-sn-glycero-3-phosphate + ADP + H(+) [RHEA:43428]
  a 1-O-alkyl-sn-glycerol + ATP = a 1-O-alkyl-sn-glycero-3-phosphate + ADP + H(+) [RHEA:16937]
  1-O-hexadecyl-sn-glycerol + ATP = 1-O-hexadecyl-sn-glycero-3-phosphate + ADP + H(+) [RHEA:41672]
  1-O-alkyl-2-acyl-sn-glycerol + ATP = 1-O-alkyl-2-acyl-sn-glycero-3-phosphate + ADP + H(+) [RHEA:44072]
  1-O-hexadecyl-2-acetyl-sn-glycerol + ATP = 1-O-hexadecyl-2-acetyl-sn-glycero-3-phosphate + ADP + H(+) [RHEA:41676]
  1-O-hexadecyl-2-(5Z,8Z,11Z,14Z-eicosatetraenoyl)-sn-glycerol + ATP = 1-O-hexadecyl-2-(5Z,8Z,11Z,14Z-eicosatetraenoyl)-sn-glycero-3-phosphate + ADP + H(+) [RHEA:40403]
  1-hexadecanoyl-2-(9Z-octadecenoyl)-sn-glycerol + ATP = 1-hexadecanoyl-2-(9Z-octadecenoyl)-sn-glycero-3-phosphate + ADP + H(+) [RHEA:43416]
  1-O-hexadecyl-2-(9Z-octadecenoyl)-sn-glycerol + ATP = 1-O-hexadecyl-2-(9Z-octadecenoyl)-sn-glycero-3-phosphate + ADP + H(+) [RHEA:40407]
  1-eicosanoyl-2-(5Z,8Z,11Z,14Z)-eicosatetraenoyl-sn-glycerol + ATP = 1-eicosanoyl-2-(5Z,8Z,11Z,14Z)-eicosatetraenoyl-sn-glycero-3-phosphate + ADP + H(+) [RHEA:40331]
  1,2-di-(5Z,8Z,11Z,14Z)-eicosatetraenoyl-sn-glycerol + ATP = 1,2-di-(5Z,8Z,11Z,14Z)-eicosatetraenoyl-sn-glycero-3-phosphate + ADP + H(+) [RHEA:40351]
  1-hexadecanoyl-2-(5Z,8Z,11Z,14Z-eicosatetraenoyl)-sn-glycerol + ATP = 1-hexadecanoyl-2-(5Z,8Z,11Z,14Z-eicosatetraenoyl)-sn-glycero-3-phosphate + ADP + H(+) [RHEA:40335]
  1-octadecanoyl-2-(4Z,7Z,10Z,13Z,16Z,19Z-docosahexaenoyl)-sn-glycerol + ATP = 1-octadecanoyl-2-(4Z,7Z,10Z,13Z,16Z,19Z-docosahexaenoyl)-sn-glycero-3-phosphate + ADP + H(+) [RHEA:40359]
  1-octadecanoyl-2-(9Z-octadecenoyl)-sn-glycerol + ATP = 1-octadecanoyl-2-(9Z-octadecenoyl)-sn-glycero-3-phosphate + ADP + H(+) [RHEA:43424]
  1,2-ditetradecanoyl-sn-glycerol + ATP = 1,2-ditetradecanoyl-sn-glycero-3-phosphate + ADP + H(+) [RHEA:43444]
  1-(9Z-octadecenoyl)-2-hexadecanoyl-sn-glycerol + ATP = 1-(9Z)-octadecenoyl-2-hexadecanoyl-sn-glycero-3-phosphate + ADP + H(+) [RHEA:43420]
Member: diacylglycerol kinase (ATP) (EC 2.7.1.107); alkylglycerol kinase (EC 2.7.1.93). Genes: DGKZ (A0A8B9XAF8)
  1,2-di-(9Z-octadecenoyl)-sn-glycerol + ATP = 1,2-di-(9Z-octadecenoyl)-sn-glycero-3-phosphate + ADP + H(+) [RHEA:40327]
  a 1,2-diacyl-sn-glycerol + ATP = a 1,2-diacyl-sn-glycero-3-phosphate + ADP + H(+) [RHEA:10272]
  1-octadecanoyl-2-(5Z,8Z,11Z,14Z-eicosatetraenoyl)-sn-glycerol + ATP = 1-octadecanoyl-2-(5Z,8Z,11Z,14Z-eicosatetraenoyl)-sn-glycero-3-phosphate + ADP + H(+) [RHEA:40323]
  1,2-didecanoyl-sn-glycerol + ATP = 1,2-didecanoyl-sn-glycero-3-phosphate + ADP + H(+) [RHEA:43428]
  1-O-hexadecyl-sn-glycerol + ATP = 1-O-hexadecyl-sn-glycero-3-phosphate + ADP + H(+) [RHEA:41672]
  a 1-O-alkyl-sn-glycerol + ATP = a 1-O-alkyl-sn-glycero-3-phosphate + ADP + H(+) [RHEA:16937]
  1-O-alkyl-2-acyl-sn-glycerol + ATP = 1-O-alkyl-2-acyl-sn-glycero-3-phosphate + ADP + H(+) [RHEA:44072]
  1-O-hexadecyl-2-acetyl-sn-glycerol + ATP = 1-O-hexadecyl-2-acetyl-sn-glycero-3-phosphate + ADP + H(+) [RHEA:41676]
  1-O-hexadecyl-2-(9Z-octadecenoyl)-sn-glycerol + ATP = 1-O-hexadecyl-2-(9Z-octadecenoyl)-sn-glycero-3-phosphate + ADP + H(+) [RHEA:40407]
  1-O-hexadecyl-2-(5Z,8Z,11Z,14Z-eicosatetraenoyl)-sn-glycerol + ATP = 1-O-hexadecyl-2-(5Z,8Z,11Z,14Z-eicosatetraenoyl)-sn-glycero-3-phosphate + ADP + H(+) [RHEA:40403]
  1-hexadecanoyl-2-(9Z-octadecenoyl)-sn-glycerol + ATP = 1-hexadecanoyl-2-(9Z-octadecenoyl)-sn-glycero-3-phosphate + ADP + H(+) [RHEA:43416]
  1-hexadecanoyl-2-(5Z,8Z,11Z,14Z-eicosatetraenoyl)-sn-glycerol + ATP = 1-hexadecanoyl-2-(5Z,8Z,11Z,14Z-eicosatetraenoyl)-sn-glycero-3-phosphate + ADP + H(+) [RHEA:40335]
  1,2-di-(5Z,8Z,11Z,14Z)-eicosatetraenoyl-sn-glycerol + ATP = 1,2-di-(5Z,8Z,11Z,14Z)-eicosatetraenoyl-sn-glycero-3-phosphate + ADP + H(+) [RHEA:40351]
  1-eicosanoyl-2-(5Z,8Z,11Z,14Z)-eicosatetraenoyl-sn-glycerol + ATP = 1-eicosanoyl-2-(5Z,8Z,11Z,14Z)-eicosatetraenoyl-sn-glycero-3-phosphate + ADP + H(+) [RHEA:40331]
  1-octadecanoyl-2-(9Z-octadecenoyl)-sn-glycerol + ATP = 1-octadecanoyl-2-(9Z-octadecenoyl)-sn-glycero-3-phosphate + ADP + H(+) [RHEA:43424]
  1-(9Z-octadecenoyl)-2-hexadecanoyl-sn-glycerol + ATP = 1-(9Z)-octadecenoyl-2-hexadecanoyl-sn-glycero-3-phosphate + ADP + H(+) [RHEA:43420]
  1-octadecanoyl-2-(4Z,7Z,10Z,13Z,16Z,19Z-docosahexaenoyl)-sn-glycerol + ATP = 1-octadecanoyl-2-(4Z,7Z,10Z,13Z,16Z,19Z-docosahexaenoyl)-sn-glycero-3-phosphate + ADP + H(+) [RHEA:40359]
  1,2-ditetradecanoyl-sn-glycerol + ATP = 1,2-ditetradecanoyl-sn-glycero-3-phosphate + ADP + H(+) [RHEA:43444]
Member: diacylglycerol kinase (ATP) (EC 2.7.1.107); alkylglycerol kinase (EC 2.7.1.93). Genes: DGKZ (A0A8B9XC53)
  1,2-di-(9Z-octadecenoyl)-sn-glycerol + ATP = 1,2-di-(9Z-octadecenoyl)-sn-glycero-3-phosphate + ADP + H(+) [RHEA:40327]
  a 1,2-diacyl-sn-glycerol + ATP = a 1,2-diacyl-sn-glycero-3-phosphate + ADP + H(+) [RHEA:10272]
  1-octadecanoyl-2-(5Z,8Z,11Z,14Z-eicosatetraenoyl)-sn-glycerol + ATP = 1-octadecanoyl-2-(5Z,8Z,11Z,14Z-eicosatetraenoyl)-sn-glycero-3-phosphate + ADP + H(+) [RHEA:40323]
  1,2-didecanoyl-sn-glycerol + ATP = 1,2-didecanoyl-sn-glycero-3-phosphate + ADP + H(+) [RHEA:43428]
  1-O-hexadecyl-sn-glycerol + ATP = 1-O-hexadecyl-sn-glycero-3-phosphate + ADP + H(+) [RHEA:41672]
  1-O-hexadecyl-2-acetyl-sn-glycerol + ATP = 1-O-hexadecyl-2-acetyl-sn-glycero-3-phosphate + ADP + H(+) [RHEA:41676]
  a 1-O-alkyl-sn-glycerol + ATP = a 1-O-alkyl-sn-glycero-3-phosphate + ADP + H(+) [RHEA:16937]
  1-O-alkyl-2-acyl-sn-glycerol + ATP = 1-O-alkyl-2-acyl-sn-glycero-3-phosphate + ADP + H(+) [RHEA:44072]
  1-O-hexadecyl-2-(9Z-octadecenoyl)-sn-glycerol + ATP = 1-O-hexadecyl-2-(9Z-octadecenoyl)-sn-glycero-3-phosphate + ADP + H(+) [RHEA:40407]
  1-O-hexadecyl-2-(5Z,8Z,11Z,14Z-eicosatetraenoyl)-sn-glycerol + ATP = 1-O-hexadecyl-2-(5Z,8Z,11Z,14Z-eicosatetraenoyl)-sn-glycero-3-phosphate + ADP + H(+) [RHEA:40403]
  1-hexadecanoyl-2-(9Z-octadecenoyl)-sn-glycerol + ATP = 1-hexadecanoyl-2-(9Z-octadecenoyl)-sn-glycero-3-phosphate + ADP + H(+) [RHEA:43416]
  1-hexadecanoyl-2-(5Z,8Z,11Z,14Z-eicosatetraenoyl)-sn-glycerol + ATP = 1-hexadecanoyl-2-(5Z,8Z,11Z,14Z-eicosatetraenoyl)-sn-glycero-3-phosphate + ADP + H(+) [RHEA:40335]
  1-eicosanoyl-2-(5Z,8Z,11Z,14Z)-eicosatetraenoyl-sn-glycerol + ATP = 1-eicosanoyl-2-(5Z,8Z,11Z,14Z)-eicosatetraenoyl-sn-glycero-3-phosphate + ADP + H(+) [RHEA:40331]
  1,2-di-(5Z,8Z,11Z,14Z)-eicosatetraenoyl-sn-glycerol + ATP = 1,2-di-(5Z,8Z,11Z,14Z)-eicosatetraenoyl-sn-glycero-3-phosphate + ADP + H(+) [RHEA:40351]
  1-(9Z-octadecenoyl)-2-hexadecanoyl-sn-glycerol + ATP = 1-(9Z)-octadecenoyl-2-hexadecanoyl-sn-glycero-3-phosphate + ADP + H(+) [RHEA:43420]
  1-octadecanoyl-2-(9Z-octadecenoyl)-sn-glycerol + ATP = 1-octadecanoyl-2-(9Z-octadecenoyl)-sn-glycero-3-phosphate + ADP + H(+) [RHEA:43424]
  1,2-ditetradecanoyl-sn-glycerol + ATP = 1,2-ditetradecanoyl-sn-glycero-3-phosphate + ADP + H(+) [RHEA:43444]
  1-octadecanoyl-2-(4Z,7Z,10Z,13Z,16Z,19Z-docosahexaenoyl)-sn-glycerol + ATP = 1-octadecanoyl-2-(4Z,7Z,10Z,13Z,16Z,19Z-docosahexaenoyl)-sn-glycero-3-phosphate + ADP + H(+) [RHEA:40359]
Member: diacylglycerol kinase (ATP) (EC 2.7.1.107); ceramide kinase (EC 2.7.1.138); acylglycerol kinase (EC 2.7.1.94). Genes: AGK (A0A8B9XV55)
  1,2-di-(9Z-octadecenoyl)-sn-glycerol + ATP = 1,2-di-(9Z-octadecenoyl)-sn-glycero-3-phosphate + ADP + H(+) [RHEA:40327]
  a 1,2-diacyl-sn-glycerol + ATP = a 1,2-diacyl-sn-glycero-3-phosphate + ADP + H(+) [RHEA:10272]
  1-(9Z-octadecenoyl)-sn-glycerol + ATP = 1-(9Z-octadecenoyl)-sn-glycero-3-phosphate + ADP + H(+) [RHEA:41079]
  an N-acylsphing-4-enine + ATP = an N-acylsphing-4-enine 1-phosphate + ADP + H(+) [RHEA:17929]
  1-hexadecanoyl-sn-glycerol + ATP = 1-hexadecanoyl-sn-glycero-3-phosphate + ADP + H(+) [RHEA:43308]
  N-(hexanoyl)sphing-4-enine + ATP = N-hexanoylsphing-4-enine 1-phosphate + ADP + H(+) [RHEA:43312]
  2-(5Z,8Z,11Z,14Z-eicosatetraenoyl)-glycerol + ATP = 2-(5Z,8Z,11Z,14Z-eicosatetraenoyl)-sn-glycero-3-phosphate + ADP + H(+) [RHEA:43316]
  a 2-acylglycerol + ATP = a 2-acyl-sn-glycerol 3-phosphate + ADP + H(+) [RHEA:39847]
  a 1-acyl-sn-glycerol + ATP = a 1-acyl-sn-glycero-3-phosphate + ADP + H(+) [RHEA:33747]
  1-(5Z,8Z,11Z,14Z-eicosatetraenoyl)-sn-glycerol + ATP = 1-(5Z,8Z,11Z,14Z-eicosatetraenoyl)-sn-glycero-3-phosphate + ADP + H(+) [RHEA:43328]
  a monoacylglycerol + ATP = a monoacyl-sn-glycero-3-phosphate + ADP + H(+) [RHEA:19293]

Pathway: glycerolipid metabolism (lipid metabolism) in Bos grunniens.
